Organism: Loa loa. Proteins placed by automatic annotation (unreviewed entries).

Member: deoxyhypusine monooxygenase (EC 1.14.99.29). Genes: A0A1I7W2J4
  [eIF5A protein]-deoxyhypusine + AH2 + O2 = [eIF5A protein]-hypusine + A + H2O [RHEA:14101]

Pathway: eIF5A hypusination (protein modification) in Loa loa.
